L-leucine biosynthesis in Shewanella sediminis HAW-EB3

Class: Amino-acid biosynthesis. Proteins placed by automatic annotation (unreviewed entries).

Sub-pathway: L-leucine from 3-methyl-2-oxobutanoate
Step 3 of 4: 3-isopropylmalate dehydrogenase (EC 1.1.1.85). Genes: leuB (Ssed_0394, A8FQ84)
  (2R,3S)-3-isopropylmalate + NAD(+) = 4-methyl-2-oxopentanoate + CO2 + NADH [RHEA:32271]
Step 4 of 4: branched-chain-amino-acid transaminase (EC 2.6.1.42). Genes: ilvE (Ssed_4163, A8G0Z4)
  L-isoleucine + 2-oxoglutarate = (S)-3-methyl-2-oxopentanoate + L-glutamate [RHEA:24801]
  L-leucine + 2-oxoglutarate = 4-methyl-2-oxopentanoate + L-glutamate [RHEA:18321]
  L-valine + 2-oxoglutarate = 3-methyl-2-oxobutanoate + L-glutamate [RHEA:24813]
Step 4 of 4: branched-chain-amino-acid transaminase (EC 2.6.1.42). Genes: Ssed_4176 (A8G107)
  L-isoleucine + 2-oxoglutarate = (S)-3-methyl-2-oxopentanoate + L-glutamate [RHEA:24801]
  L-valine + 2-oxoglutarate = 3-methyl-2-oxobutanoate + L-glutamate [RHEA:24813]
  L-leucine + 2-oxoglutarate = 4-methyl-2-oxopentanoate + L-glutamate [RHEA:18321]
